Thiamine diphosphate biosynthesis in Clostridium paraputrificum

Class: Cofactor biosynthesis. Proteins placed by automatic annotation (unreviewed entries).

Sub-pathway: 4-methyl-5-(2-phosphoethyl)-thiazole from 5-(2-hydroxyethyl)-4-methylthiazole
Step 1 of 1: hydroxyethylthiazole kinase (EC 2.7.1.50). Genes: thiM (CP373A1_05735, A0A174DJA0)
  5-(2-hydroxyethyl)-4-methylthiazole + ATP = 4-methyl-5-(2-phosphooxyethyl)-thiazole + ADP + H(+) [RHEA:24212]

Sub-pathway: thiamine phosphate from 4-amino-2-methyl-5-diphosphomethylpyrimidine and 4-methyl-5-(2-phosphoethyl)-thiazole
Step 1 of 1: thiamine phosphate synthase (EC 2.5.1.3). Genes: thiE (CP373A1_05730, A0A174UZX9)
  2-[(2R,5Z)-2-carboxy-4-methylthiazol-5(2H)-ylidene]ethyl phosphate + 4-amino-2-methyl-5-(diphosphooxymethyl)pyrimidine + 2 H(+) = thiamine phosphate + CO2 + diphosphate [RHEA:47844]
  4-methyl-5-(2-phosphooxyethyl)-thiazole + 4-amino-2-methyl-5-(diphosphooxymethyl)pyrimidine + H(+) = thiamine phosphate + diphosphate [RHEA:22328]
  2-(2-carboxy-4-methylthiazol-5-yl)ethyl phosphate + 4-amino-2-methyl-5-(diphosphooxymethyl)pyrimidine + 2 H(+) = thiamine phosphate + CO2 + diphosphate [RHEA:47848]

Not placed at a step:
Member: tRNA uracil 4-sulfurtransferase (EC 2.8.1.4). Genes: thiI (CP373A1_09580, A0A173YC56)
  [ThiI sulfur-carrier protein]-S-sulfanyl-L-cysteine + a uridine in tRNA + 2 reduced [2Fe-2S]-[ferredoxin] + ATP + H(+) = [ThiI sulfur-carrier protein]-L-cysteine + a 4-thiouridine in tRNA + 2 oxidized [2Fe-2S]-[ferredoxin] + AMP + diphosphate [RHEA:24176]
  [ThiS sulfur-carrier protein]-C-terminal Gly-Gly-AMP + S-sulfanyl-L-cysteinyl-[cysteine desulfurase] + AH2 = [ThiS sulfur-carrier protein]-C-terminal-Gly-aminoethanethioate + L-cysteinyl-[cysteine desulfurase] + A + AMP + 2 H(+) [RHEA:43340]
Member: phosphomethylpyrimidine synthase (EC 4.1.99.17). Genes: thiC (CP373A1_07845, A0A174TXK5)
  5-amino-1-(5-phospho-beta-D-ribosyl)imidazole + S-adenosyl-L-methionine = 4-amino-2-methyl-5-(phosphooxymethyl)pyrimidine + CO + 5'-deoxyadenosine + formate + L-methionine + 3 H(+) [RHEA:24840]
Member: thiazole synthase (EC 2.8.1.10). Genes: thiG (CP373A1_12850, A0A1B8RMN7)
  [ThiS sulfur-carrier protein]-C-terminal-Gly-aminoethanethioate + 2-iminoacetate + 1-deoxy-D-xylulose 5-phosphate = [ThiS sulfur-carrier protein]-C-terminal Gly-Gly + 2-[(2R,5Z)-2-carboxy-4-methylthiazol-5(2H)-ylidene]ethyl phosphate + 2 H2O + H(+) [RHEA:26297]
